A KEGG organism pathway
Organism: Thermotoga maritima MSB8 (Prokaryotes > Bacteria > Thermotogota > Thermotoga)
Genes are placed on KEGG's reference pathway by orthology. The organism may not use every step.

[Reaction sequence 1 (genes listed for only part of it)]
Step 1: 3-Phospho-D-glycerate => 3-Phosphonooxypyruvate. 3-Phospho-D-glycerate + NAD+ <=> 3-Phosphonooxypyruvate + NADH + H+ (R01513, EC 1.1.1.95). Catalysed by D-3-phosphoglycerate dehydrogenase / 2-oxoglutarate reductase: THEMA_03090.
Step 2: 3-Phosphonooxypyruvate => O-Phospho-L-serine. Reaction R04173. No gene is listed for this step.
Step 3: O-Phospho-L-serine => L-Serine. O-Phospho-L-serine + H2O <=> L-Serine + Orthophosphate (R00582, EC 3.1.3.3). Catalysed by phosphoserine phosphatase: THEMA_07465.

[Reaction sequence 2 (genes listed for only part of it)]
Step 1: D-Ribulose 5-phosphate + Formaldehyde => D-arabino-Hex-3-ulose 6-phosphate. Reaction R05338. No gene is listed for this step.
Step 2: D-arabino-Hex-3-ulose 6-phosphate => D-Fructose 6-phosphate. Reaction R05339. No gene is listed for this step.
Step 3: D-Fructose 6-phosphate => D-Fructose 1,6-bisphosphate. ATP + D-Fructose 6-phosphate <=> ADP + D-Fructose 1,6-bisphosphate (R00756, EC 2.7.1.11). Catalysed by 6-phosphofructokinase 1: THEMA_03680; ATP-dependent phosphofructokinase / diphosphate-dependent phosphofructokinase: THEMA_03280.
Step 4: D-Fructose 1,6-bisphosphate <=> D-Glyceraldehyde 3-phosphate. D-Fructose 1,6-bisphosphate <=> Glycerone phosphate + D-Glyceraldehyde 3-phosphate (R01068, EC 4.1.2.13). Catalysed by fructose-bisphosphate aldolase, class II: THEMA_03360.

[Further reactions]
Glycine => L-Serine. 5,10-Methylenetetrahydrofolate + Glycine + H2O <=> Tetrahydrofolate + L-Serine (R00945, EC 2.1.2.1). Catalysed by glycine hydroxymethyltransferase: glyA (THEMA_01060).
D-Glycerate => 2-Phospho-D-glycerate. D-Glycerate + ATP <=> 2-Phospho-D-glycerate + ADP (R08572, EC 2.7.1.165). Catalysed by glycerate 2-kinase: THEMA_06355.
2-Phospho-D-glycerate <=> Phosphoenolpyruvate. 2-Phospho-D-glycerate <=> Phosphoenolpyruvate + H2O (R00658, EC 4.2.1.11). Catalysed by enolase 1/2/3: eno (THEMA_00250).
Acetate <=> Acetyl phosphate. ATP + Acetate <=> ADP + Acetyl phosphate (R00315, EC 2.7.2.1). Catalysed by acetate kinase: THEMA_03355.
Acetyl phosphate <=> Acetyl-CoA. Acetyl-CoA + Orthophosphate <=> CoA + Acetyl phosphate (R00230, EC 2.3.1.8). Catalysed by phosphate acetyltransferase: THEMA_08695.
(2R)-O-Phospho-3-sulfolactate => (2R)-3-Sulfolactate. (2R)-O-Phospho-3-sulfolactate + H2O <=> (2R)-3-Sulfolactate + Orthophosphate (R05789, EC 3.1.3.71). Catalysed by 2-phosphosulfolactate phosphatase: THEMA_00665.
CO2 <=> CO. CO + H2O + 2 Oxidized ferredoxin <=> CO2 + 2 Reduced ferredoxin + 2 H+ (R07157, EC 1.2.7.4). Catalysed by anaerobic carbon-monoxide dehydrogenase iron sulfur subunit: THEMA_02750.
L-Serine => 5,10-Methylenetetrahydromethanopterin. L-Serine + 5,6,7,8-Tetrahydromethanopterin <=> 5,10-Methylenetetrahydromethanopterin + Glycine + H2O (R09099, EC 2.1.2.1). Catalysed by glycine hydroxymethyltransferase: glyA.
2-Phospho-D-glycerate <=> 3-Phospho-D-glycerate (R01518, EC 5.4.2.12). Catalysed by 2,3-bisphosphoglycerate-independent phosphoglycerate mutase: THEMA_05355.
Acetyl-CoA => Pyruvate. 2 Reduced ferredoxin + Acetyl-CoA + CO2 + 2 H+ <=> 2 Oxidized ferredoxin + Pyruvate + CoA (R01196, EC 1.2.7.1). Catalysed by pyruvate ferredoxin oxidoreductase alpha subunit: porA (THEMA_04715); pyruvate ferredoxin oxidoreductase beta subunit: THEMA_04710; pyruvate ferredoxin oxidoreductase delta subunit: THEMA_04720; pyruvate ferredoxin oxidoreductase gamma subunit: THEMA_04725.

[Compounds on the reference map, across all species]
CO2; Pyruvate; Acetyl-CoA; Acetate; Oxaloacetate; Glycine; Glyoxylate; Formate; L-Serine; Formaldehyde; Phosphoenolpyruvate; L-Tyrosine; D-Fructose 6-phosphate; Tetrahydrofolate; Glycerone phosphate; D-Glyceraldehyde 3-phosphate; Methanol; 5,10-Methylenetetrahydrofolate; (S)-Malate; Hydroxypyruvate; Glycerone; 3-Phospho-D-glycerate; D-Ribulose 5-phosphate; Methylamine; Acetyl phosphate; D-Xylulose 5-phosphate; CO; D-Glycerate; 2-Oxoadipate; D-Fructose 1,6-bisphosphate; Tyramine; Dimethylamine; Trimethylamine; Sulfoacetaldehyde; 2-Phospho-D-glycerate; Methanofuran; Coenzyme F420; Formylmethanofuran; O-Phospho-L-serine; S-Formylglutathione; N-Methyl-L-glutamate; Reduced coenzyme F420; Trimethylamine N-oxide; 5,6,7,8-Tetrahydromethanopterin; 5-Formyl-5,6,7,8-tetrahydromethanopterin; Methane; 3-Phosphonooxypyruvate; Coenzyme M; 2-(Methylthio)ethanesulfonate; 5,10-Methenyltetrahydromethanopterin; L-Malyl-CoA; 5,10-Methylenetetrahydromethanopterin; 5-Methyl-5,6,7,8-tetrahydromethanopterin; Coenzyme B; 5-Amino-6-(1-D-ribitylamino)uracil; Coenzyme M 7-mercaptoheptanoylthreonine-phosphate heterodisulfide; 3-Sulfopyruvate; D-arabino-Hex-3-ulose 6-phosphate; (2R)-O-Phospho-3-sulfolactate; (2R)-3-Sulfolactate; S-(Hydroxymethyl)glutathione; (R)-(Homo)2-citrate; 2-Oxopimelate; 2-Oxosuberate; 7-Oxoheptanoic acid; 7-Mercaptoheptanoic acid; 7-Mercaptoheptanoylthreonine; (-)-threo-Iso(homo)2-citrate; (R)-(Homo)3-citrate; (-)-threo-Iso(homo)3-citrate; 5-Methyl-H4SPT; Tetrahydrosarcinapterin; Coenzyme F420-3; Coenzyme F420-1; Coenzyme F420-0; 7,8-Didemethyl-8-hydroxy-5-deazariboflavin; (2S)-Lactyl-2-diphospho-5'-guanosine; (2S)-2-Phospholactate; cis-(Homo)2-aconitate; cis-(Homo)3-aconitate; gamma-Glutamyltyramine; (5-Formylfuran-3-yl)methyl phosphate; [5-(Aminomethyl)furan-3-yl]methyl phosphate; [5-(Aminomethyl)furan-3-yl]methyl diphosphate; (4-{4-[2-(gamma-L-Glutamylamino)ethyl]phenoxymethyl}furan-2-yl)methanamine; 5-Amino-5-(4-hydroxybenzyl)-6-(D-ribitylimino)-5,6-dihydrouracil; Dehydro coenzyme F420-0; Enolpyruvoyl-2-diphospho-5'-guanosine

This pathway is Methane metabolism - Thermotoga maritima MSB8.
KEGG pathway tmi00680
Class: Metabolism > Energy metabolism

Methane is metabolized principally by methanotrophs and methanogens in the global carbon cycle. Methanotrophs consume methane as the only source of carbon, while methanogens produce methane as a metabolic byproduct. Methylotrophs, which are microorganisms that can obtain energy for growth by oxidizing one-carbon compounds, such as methanol and methane, are situated between methanotrophs and methanogens. Methanogens can obtain energy for growth by converting a limited number of substrates to methane under anaerobic conditions. Three types of methanogenic pathways are known: CO2 to methane, methanol to methane, and acetate to methane. Methanogens use 2-mercaptoethanesulfonate (CoM; coenzyme M) as the terminal methyl carrier in methanogenesis and have four enzymes for CoM biosynthesis. Coenzyme B-Coenzyme M heterodisulfide reductase (Hdr), requiring for the final reaction steps of methanogenic pathway, is divided into two types: cytoplasmic HdrABC in most methanogens and membrane-bound HdrED in Methanosarcina species. In methanotrophs and methyltrophs methane is oxidized to form formaldehyde, which is at the diverging point for further oxidation to CO2 for energy source and assimilation for biosynthesis. There are three pathways that convert formaldehyde to C2 or C3 compounds: serine pathway, ribulose monophosphate pathway, and xylulose monophosphate pathway. The first two pathways are found in prokaryotes and the third is found in yeast. As a special case of methylotrophs, various amines can be used as carbon sources in trimethylamine metabolism.

[Related pathways]
Glycolysis / Gluconeogenesis; Pentose phosphate pathway; Glycine, serine and threonine metabolism; Lysine biosynthesis; Glyoxylate and dicarboxylate metabolism; Other carbon fixation pathways; Riboflavin metabolism; Folate biosynthesis; Nitrogen metabolism; Sulfur metabolism
